Cellular respiration > oxidative phosphorylation > cytochrome c reductase complex > component cytochrome c1
Elaeis guineensis, MapMan bin assignment (PLAZA 5.0)

Identifier: 2.4.3.2
Parent bin: Cellular respiration > oxidative phosphorylation > cytochrome c reductase complex

Genes assigned to this bin (3):
- p5.00_sc00017_p0100
- p5.00_sc00076_p0085
- p5.00_sc00017_p0291
